Organism: Homo sapiens

Components:
1. WDPCP (WD repeat-containing and planar cell polarity effector protein fritz homolog, UniProt O95876)
2. MYL4 (Myosin light chain 4, UniProt P12829)
3. OSBPL9 (Oxysterol-binding protein-related protein 9, UniProt Q96SU4)
4. FUZ (Protein fuzzy homolog, UniProt Q9BT04)
5. CPLANE2 (Ciliogenesis and planar polarity effector 2, UniProt Q9BU20)
6. OSBPL11 (Oxysterol-binding protein-related protein 11, UniProt Q9BXB4)
7. INTU (Protein inturned, UniProt Q9ULD6)

hu.MAP: huMAP3_13000.1
Evidence: machine learning method evidence used in automatic assertion (ECO:0008004)

Complex: Predicted complex CPLANE2-FUZ-INTU-MYL4 and others
Complex Portal accession: CPX-17730